A KEGG organism pathway
Organism: Pseudomonas mosselii (Prokaryotes > Bacteria > other Gammaproteobacteria > Pseudomonas)
Projected from a reference pathway through KEGG orthologs, so not all of it need apply to this organism.
Only part of this genome's gene assignments is listed here.

## Reactions
* 3-Phospho-D-glycerate => 3-Phospho-D-glyceroyl phosphate. ATP + 3-Phospho-D-glycerate <=> ADP + 3-Phospho-D-glyceroyl phosphate (R01512, EC 2.7.2.3). Catalysed by phosphoglycerate kinase: pgk (CLJ08_10380).
* 3-Phospho-D-glyceroyl phosphate => D-Glyceraldehyde 3-phosphate. D-Glyceraldehyde 3-phosphate + Orthophosphate + NAD+ <=> 3-Phospho-D-glyceroyl phosphate + NADH + H+ (R01061, EC 1.2.1.12). Catalysed by glyceraldehyde 3-phosphate dehydrogenase (phosphorylating): CLJ08_21705.
* D-Glyceraldehyde 3-phosphate + Glycerone phosphate => D-Fructose 1,6-bisphosphate. D-Fructose 1,6-bisphosphate <=> Glycerone phosphate + D-Glyceraldehyde 3-phosphate (R01068, EC 4.1.2.13). Catalysed by fructose-bisphosphate aldolase, class II: fba (CLJ08_10365).
* D-Fructose 6-phosphate + D-Glyceraldehyde 3-phosphate <=> D-Erythrose 4-phosphate + D-Xylulose 5-phosphate (R01067, EC 2.2.1.1). Catalysed by transketolase: tkt (CLJ08_10390).
* D-Erythrose 4-phosphate + Glycerone phosphate => Sedoheptulose 1,7-bisphosphate. Sedoheptulose 1,7-bisphosphate <=> Glycerone phosphate + D-Erythrose 4-phosphate (R01829, EC 4.1.2.13). Catalysed by fructose-bisphosphate aldolase, class II: fba.
* D-Erythrose 4-phosphate + D-Fructose 6-phosphate => Sedoheptulose 7-phosphate + D-Glyceraldehyde 3-phosphate. Sedoheptulose 7-phosphate + D-Glyceraldehyde 3-phosphate <=> D-Erythrose 4-phosphate + D-Fructose 6-phosphate (R08575, EC 2.2.1.2). Catalysed by transaldolase: tal (CLJ08_21800).
* Sedoheptulose 7-phosphate + D-Glyceraldehyde 3-phosphate <=> D-Ribose 5-phosphate + D-Xylulose 5-phosphate (R01641, EC 2.2.1.1). Catalysed by transketolase: tkt.
* Oxaloacetate => (S)-Malate. (S)-Malate + NAD+ <=> Oxaloacetate + NADH + H+ (R00342, EC 1.1.1.37). Catalysed by malate dehydrogenase: CLJ08_01775.
* Oxaloacetate => Phosphoenolpyruvate. ATP + Oxaloacetate <=> ADP + Phosphoenolpyruvate + CO2 (R00341, EC 4.1.1.49). Catalysed by phosphoenolpyruvate carboxykinase (ATP): CLJ08_14040.

Name of this pathway: Carbon fixation in photosynthetic organisms - Pseudomonas mosselii
KEGG pathway pmol00710
Class: Metabolism > Energy metabolism
